CTP biosynthesis via de novo pathway in Paraburkholderia largidicola

Class: Pyrimidine metabolism. Proteins placed by automatic annotation (unreviewed entries).

Sub-pathway: UDP from UMP (UMPK route)
Step 1 of 1: UMP kinase (EC 2.7.4.22). Genes: pyrH (PPGU16_12740, A0A7I8BHU2)
  UMP + ATP = UDP + ADP [RHEA:24400]

Sub-pathway: CTP from UDP
Step 2 of 2: CTP synthase (glutamine hydrolyzing) (EC 6.3.4.2). Genes: pyrG (PPGU16_11640, A0A7I8BHI1)
  UTP + L-glutamine + ATP + H2O = CTP + L-glutamate + ADP + phosphate + 2 H(+) [RHEA:26426]
  L-glutamine + H2O = L-glutamate + NH4(+) [RHEA:15889]
  UTP + NH4(+) + ATP = CTP + ADP + phosphate + 2 H(+) [RHEA:16597]
